Organism: Oxylabes madagascariensis. Proteins placed by automatic annotation (unreviewed entries).

Sub-pathway: (R)-mevalonate from acetyl-CoA
Step 2 of 3: hydroxymethylglutaryl-CoA synthase (EC 2.3.3.10). Genes: Hmgcs2 (OXYMAD_R03906, A0A7L2R8Z2)
  acetoacetyl-CoA + acetyl-CoA + H2O = (3S)-3-hydroxy-3-methylglutaryl-CoA + CoA + H(+) [RHEA:10188]

Pathway: (R)-mevalonate biosynthesis (metabolic intermediate biosynthesis) in Oxylabes madagascariensis.
